One subsystem of EMBL GEMs Haloglycomyces albus DSM 45210, a genome-scale metabolic model of Haloglycomyces albus DSM 45210: 3 reactions and 1 gene.
The model file names no subsystems; reactions are grouped by the subsystem or pathway that their identifiers have in BiGG, VMH, KEGG or MetaCyc, so a group may be only a fragment of its pathway.

- Alpha-D-Galactose 1-phosphate + H+ + UTP ⇌ Diphosphate + UDPgalactose in the cytosol. Galactose 1 phosphate uridylyltransferase (EC 2.7.7.64), encoded by WP_025272417.1.
- H2O + Tryptophanyl-beta-D-glucuronide → D-Glucuronate + H+ + L-Tryptophan in the cytosol. Beta-glucuronidase (tryptophanyl), no gene assigned.
- L-Tryptophan + UDP-D-glucuronate ⇌ UDP + Tryptophanyl-beta-D-glucuronide in the cytosol. Glucuronosyltransferase (tryptophanyl), no gene assigned.

Subsystem: Galactose metabolism